One subsystem of EMBL GEMs Lysobacter daejeonensis GH1 9, a genome-scale metabolic model of Lysobacter daejeonensis GH1 9: 7 reactions and 7 genes.
The model file names no subsystems; reactions are grouped by the subsystem or pathway that their identifiers have in BiGG, VMH, KEGG or MetaCyc, so a group may be only a fragment of its pathway.

reaction | equation | compartment | EC | gene rule | PMID
Isocitrate lyase | Isocitrate → Glyoxylate + Succinate | cytosol | 4.1.3.1 | WP_036138121.1 | -
Malate synthase | Acetyl-CoA + Glyoxylate + H2O → CoA + H+ + L-Malate | cytosol | 2.3.3.9 | WP_036138123.1 | -
Malic enzyme (NADP) | L-Malate + NADP+ → CO2 + NADPH + Pyruvate | cytosol | 1.1.1.40 | WP_036137125.1 | -
Inorganic diphosphatase | H2O + Diphosphate → H+ + 2 Phosphate | cytosol | 3.6.1.1 | WP_036135219.1 or WP_036136646.1 | -
Inorganic triphosphatase | H2O + Inorganic triphosphate → H+ + Phosphate + Diphosphate | cytosol | 3.6.1.25 | WP_036135219.1 | -
Phosphoenolpyruvate carboxylase | CO2 + H2O + Phosphoenolpyruvate → H+ + Oxaloacetate + Phosphate | cytosol | 4.1.1.31 | WP_052108109.1 | -
Phosphoenolpyruvate carboxykinase | ATP + Oxaloacetate → ADP + CO2 + Phosphoenolpyruvate | cytosol | 4.1.1.49 | WP_052107956.1 | -

Genes: WP_036138121.1, WP_036138123.1, WP_036137125.1, WP_036135219.1, WP_036136646.1, WP_052108109.1, WP_052107956.1

Subsystem: Anaplerotic Reactions